RNA biosynthesis > organelle machinery > RNA polymerase activities > plastid-encoded RNA polymerase (PEP) complex > regulatory co-factor components
Beta vulgaris subsp. vulgaris, MapMan bin assignment (MapMan store resource 534)

Identifier: 15.6.1.2.3
Parent bin: RNA biosynthesis > organelle machinery > RNA polymerase activities > plastid-encoded RNA polymerase (PEP) complex
Child terms with annotated genes: RNA biosynthesis > organelle machinery > RNA polymerase activities > plastid-encoded RNA polymerase (PEP) complex > regulatory co-factor components > component TAC5 (1); RNA biosynthesis > organelle machinery > RNA polymerase activities > plastid-encoded RNA polymerase (PEP) complex > regulatory co-factor components > component TAC9 (1); RNA biosynthesis > organelle machinery > RNA polymerase activities > plastid-encoded RNA polymerase (PEP) complex > regulatory co-factor components > component TAC13 (1); RNA biosynthesis > organelle machinery > RNA polymerase activities > plastid-encoded RNA polymerase (PEP) complex > regulatory co-factor components > component TAC15 (1); RNA biosynthesis > organelle machinery > RNA polymerase activities > plastid-encoded RNA polymerase (PEP) complex > regulatory co-factor components > component TAC16 (1); RNA biosynthesis > organelle machinery > RNA polymerase activities > plastid-encoded RNA polymerase (PEP) complex > regulatory co-factor components > component TAC17 (2); RNA biosynthesis > organelle machinery > RNA polymerase activities > plastid-encoded RNA polymerase (PEP) complex > regulatory co-factor components > component TAC18 (1); RNA biosynthesis > organelle machinery > RNA polymerase activities > plastid-encoded RNA polymerase (PEP) complex > regulatory co-factor components > FSD2-interacting component PRDA1 (1)

RNA biosynthesis > organelle machinery > RNA polymerase activities > plastid-encoded RNA polymerase (PEP) complex > regulatory co-factor components > component TAC5 (1):
- bv9_216800_otpg

RNA biosynthesis > organelle machinery > RNA polymerase activities > plastid-encoded RNA polymerase (PEP) complex > regulatory co-factor components > component TAC9 (1):
bv8_198110_gyst

RNA biosynthesis > organelle machinery > RNA polymerase activities > plastid-encoded RNA polymerase (PEP) complex > regulatory co-factor components > component TAC13 (1):
- bv3_066690_jmmc

RNA biosynthesis > organelle machinery > RNA polymerase activities > plastid-encoded RNA polymerase (PEP) complex > regulatory co-factor components > component TAC15 (1):
bv_000080_qgzg

RNA biosynthesis > organelle machinery > RNA polymerase activities > plastid-encoded RNA polymerase (PEP) complex > regulatory co-factor components > component TAC16 (1):
- bv7_173280_ppww

RNA biosynthesis > organelle machinery > RNA polymerase activities > plastid-encoded RNA polymerase (PEP) complex > regulatory co-factor components > component TAC17 (2):
- bv5_107790_zdkk
- bv9_219160_hjhm

RNA biosynthesis > organelle machinery > RNA polymerase activities > plastid-encoded RNA polymerase (PEP) complex > regulatory co-factor components > component TAC18 (1):
- bv5_124250_fawu

RNA biosynthesis > organelle machinery > RNA polymerase activities > plastid-encoded RNA polymerase (PEP) complex > regulatory co-factor components > FSD2-interacting component PRDA1 (1):
bv5_118440_dczo
